A KEGG organism pathway
Organism: Pseudomonas soli (Prokaryotes > Bacteria > other Gammaproteobacteria > Pseudomonas)
The steps and any description are KEGG's general ones. This genome's genes are matched to them by orthology.
Only part of this genome's gene assignments is listed here.

## Reactions
  1D-myo-Inositol 3-phosphate => myo-Inositol. 1D-myo-Inositol 3-phosphate + H2O <=> myo-Inositol + Orthophosphate (R01187, EC 3.1.3.25). Catalysed by myo-inositol-1(or 4)-monophosphatase: O165_018410.
  Inositol 1-phosphate => myo-Inositol. Inositol 1-phosphate + H2O <=> myo-Inositol + Orthophosphate (R01185, EC 3.1.3.25). Catalysed by myo-inositol-1(or 4)-monophosphatase: O165_018410.
  3-Oxopropanoate => Acetyl-CoA. 3-Oxopropanoate + CoA + NAD+ <=> Acetyl-CoA + CO2 + NADH + H+ (R00705, EC 1.2.1.18, 1.2.1.27). Catalysed by malonate-semialdehyde dehydrogenase (acetylating) / methylmalonate-semialdehyde dehydrogenase: O165_019130, O165_027255.
  3-Oxopropanoate => Acetyl-CoA. 3-Oxopropanoate + CoA + NADP+ <=> Acetyl-CoA + CO2 + NADPH + H+ (R00706, EC 1.2.1.18). Catalysed by malonate-semialdehyde dehydrogenase (acetylating) / methylmalonate-semialdehyde dehydrogenase: O165_019130, O165_027255.
  myo-Inositol 4-phosphate => myo-Inositol. myo-Inositol 4-phosphate + H2O <=> myo-Inositol + Orthophosphate (R01186, EC 3.1.3.25). Catalysed by myo-inositol-1(or 4)-monophosphatase: O165_018410.

The pathway described above: Inositol phosphate metabolism - Pseudomonas soli
KEGG pathway pmos00562
Class: Metabolism > Carbohydrate metabolism
